One subsystem of 9823 (GEMsforTrophicLevels), a genome-scale metabolic model of Sus scrofa: 92 reactions and 103 genes.

1. HMR_7654, EC 2.7.4.21
   5-pp-inspP5 + H2O => H+ + myo-inositol-hexakisphosphate + Pi  (nucleus)
   Genes: PPIP5K1 or IP6K1 or PPIP5K2 or IP6K3 or IP6K2

2. HMR_8800, EC 2.7.1.151
   1D-myo-inositol-1,3,4,6-tetrakisphosphate + ATP => 1D-myo-inositol-1,3,4,5,6-pentakisphosphate + ADP + H+  (nucleus)
   Genes: IPMK

3. HMR_8836, EC 2.7.4.21
   1D-myo-inositol-bisdiphosphate-tetrakisphosphate + 2 H2O => 1D-myo-inositol-1,3,4,5,6-pentakisphosphate + H+ + Pi + PPi  (nucleus)
   Genes: PPIP5K1 or IP6K1 or PPIP5K2 or IP6K3 or IP6K2

4. Phosphatidylinositol 4-Phosphate 3-Kinase, Endoplasmic Reticulum, EC 2.7.1.68
   ATP + 1-phosphatidyl-1D-myo-inositol-4-phosphate => ADP + H+ + 1-phosphatidyl-1D-myo-inositol-3,4-bisphosphate  (endoplasmic reticulum)
   Genes: PIK3C2B
   Evidence: PMID 9830063

5. HMR_0663, EC 3.1.4.11
   H2O + PI pool => 1,2-diacylglycerol-LD-PI pool + H+ + inositol-1-phosphate  (cytosol)
   Genes: PLCZ1 or PLCG2 or PLCB2 or PLCB1 or PLCB4 or PLCG1 or PLCE1 or PLCB3 or PLCL1 or PLCD4 or PLCD3 or PLCH1 or PLCD1 or PLCH2 or PLCL2
   Evidence: PMID 11509606, 7356635

6. HMR_4308, EC 5.5.1.4
   inositol-1-phosphate => glucose-6-phosphate  (cytosol)
   Genes: ISYNA1
   Evidence: PMID 12941308

7. HMR_6572, EC 5.5.1.4
   glucose-6-phosphate => 1D-myo-inositol-3-phosphate  (cytosol)
   Genes: ISYNA1

8. HMR_6571, EC 3.1.3.25
   1D-myo-inositol-3-phosphate + H2O => inositol + Pi  (cytosol)
   Genes: BPNT2 or IMPA1

9. HMR_6539, EC 1.13.99.1
   inositol + O2 => glucuronate + H+ + H2O  (cytosol)
   Genes: MIOX or ENSSSCG00000047075
   Evidence: PMID 15504367, 2226462, 6822903

10. HMR_6540, EC 3.1.3.25
   H2O + inositol-1-phosphate => inositol + Pi  (cytosol)
   Genes: BPNT2 or IMPA1
   Evidence: PMID 1319157, 2829849, 2906139, 2999094

11. HMR_6542, EC 2.7.1.137
   ATP + PI pool => 1-phosphatidyl-1D-myo-inositol-3-phosphate + ADP + H+  (cytosol)
   Genes: PIK3C3

12. HMR_6543, EC 3.1.3.64
   1-phosphatidyl-1D-myo-inositol-3-phosphate + H2O => PI pool + Pi  (cytosol)
   Genes: MTM1 or MTMR12
   Evidence: PMID 7556092

13. HMR_6546, EC 2.7.1.67
   ATP + PI pool => 1-phosphatidyl-1D-myo-inositol-4-phosphate + ADP + H+  (cytosol)
   Genes: PI4KB or PI4KA or PI4K2A or PI4K2B
   Evidence: PMID 7556092

14. HMR_6547, EC 3.1.3.-
   1-phosphatidyl-1D-myo-inositol-4-phosphate + H2O => PI pool + Pi  (cytosol)
   Genes: TNS2 or NT5DC3 or FIG4 or ENSSSCG00000005220 or PLPP7 or PLPPR5 or DUSP11 or INPP5F or MTMR14 or MTMR1 or INPPL1 or MTMR2 or NT5M or PTPDC1 or MTMR8 or SGPP2 or SACM1L or NT5C or SGPP1 or PMPCA or PTPRQ or MDP1 or ENSSSCG00000035119 or CTDSPL2 or MTMR7
   Evidence: PMID 7556092

15. HMR_6579, EC 2.7.1.68
   ATP + PI pool => 1-phosphatidyl-1D-myo-inositol-5-phosphate + ADP + H+  (cytosol)
   Genes: PIP5KL1 or PIP5K1C or PIP5K1B or PIP5K1A
   Evidence: PMID 9211928, 10231032, 11493657, 10358929

16. HMR_6554, EC 2.7.1.149
   1-phosphatidyl-1D-myo-inositol-5-phosphate + ATP => ADP + H+ + phosphatidylinositol-4,5-bisphosphate  (cytosol)
   Genes: PIP4K2C or PIP4K2A or PIP4K2B
   Evidence: PMID 9356448, 7567999, 11756679, 9295334, 7556092

17. HMR_6552, EC 3.1.3.36
   H2O + phosphatidylinositol-4,5-bisphosphate => 1-phosphatidyl-1D-myo-inositol-4-phosphate + Pi  (cytosol)
   Genes: INPP5B or SYNJ1 or SYNJ2 or OCRL or INPP5E

18. HMR_6548, EC 2.7.1.154
   1-phosphatidyl-1D-myo-inositol-4-phosphate + ATP => 1-phosphatidyl-1D-myo-inositol-3,4-bisphosphate + ADP + H+  (cytosol)
   Genes: (PIK3C2B and PIK3C2A) or PIK3C2G or PIK3R5

19. 1-Phosphatidyl-1D-Myo-Inositol-3, 4-Bisphosphate 4-Phosphohydrolase, EC 3.1.3.66
   1-phosphatidyl-1D-myo-inositol-3,4-bisphosphate + H2O => 1-phosphatidyl-1D-myo-inositol-3-phosphate + Pi  (cytosol)
   Genes: INPP4A or INPP4B

20. HMR_6544, EC 2.7.1.150
   1-phosphatidyl-1D-myo-inositol-3-phosphate + ATP => 1-phosphatidyl-myo-inositol-3,5-bisphosphate + ADP + H+  (cytosol)
   Genes: PIKFYVE
   Evidence: PMID 9211928, 10231032, 11493657, 10358929

21. HMR 6545, EC 3.1.3.-
   1-phosphatidyl-myo-inositol-3,5-bisphosphate + H2O => 1-phosphatidyl-1D-myo-inositol-3-phosphate + Pi  (cytosol)
   Genes: TNS2 or NT5DC3 or FIG4 or ENSSSCG00000005220 or PLPP7 or PLPPR5 or DUSP11 or INPP5F or MTMR14 or MTMR1 or INPPL1 or MTMR2 or NT5M or PTPDC1 or MTMR8 or SGPP2 or SACM1L or NT5C or SGPP1 or PMPCA or PTPRQ or ASB12 or MDP1 or ENSSSCG00000035119 or CTDSPL2 or MTMR7

22. HMR_8813, EC 2.7.1.68
   1-phosphatidyl-1D-myo-inositol-3-phosphate + ATP => 1-phosphatidyl-1D-myo-inositol-3,4-bisphosphate + ADP + H+  (cytosol)
   Genes: PIP5KL1 or PIP5K1C or PIP5K1B or PIP5K1A

23. Phosphatidylinositol-3, 4, 5-Trisphosphate 3-Phosphatase, EC 3.1.3.67
   1-phosphatidyl-1D-myo-inositol-3,4-bisphosphate + H2O => 1-phosphatidyl-1D-myo-inositol-4-phosphate + Pi  (cytosol)
   Genes: LOC100625564

24. HMR_6551, EC 2.7.1.68
   1-phosphatidyl-1D-myo-inositol-4-phosphate + ATP => ADP + H+ + phosphatidylinositol-4,5-bisphosphate  (cytosol)
   Genes: PIP5KL1 or PIP5K1C or PIP5K1B or PIP5K1A

25. HMR_6553, EC 3.1.3.78
   H2O + phosphatidylinositol-4,5-bisphosphate => 1-phosphatidyl-1D-myo-inositol-5-phosphate + Pi  (cytosol)
   Genes: PIP4P2 or PIP4P1

26. Phosphatidylinositol-3, 4, 5-Trisphosphate 3-Phosphatase, EC 3.1.3.67
   1-phosphatidyl-1D-myo-inositol-5-phosphate + H2O => PI pool + Pi  (cytosol)
   Genes: LOC100625564
   Evidence: PMID 7556092, 9367831

27. HMR_6587, EC 2.7.1.137
   1-phosphatidyl-1D-myo-inositol-5-phosphate + ATP => 1-phosphatidyl-myo-inositol-3,5-bisphosphate + ADP + H+  (cytosol)
   Genes: PIK3C3
   Evidence: PMID 9211928, 9043658, 11493657, 10358929

28. HMR_8824, EC 2.7.1.137
   1-phosphatidyl-1D-myo-inositol-5-phosphate + ATP => ADP + H+ + phosphatidylinositol-3,5-bisphosphate  (cytosol)
   Genes: PIK3C3

29. HMR_6591, EC 3.1.3.-
   H2O + phosphatidylinositol-3,5-bisphosphate => 1-phosphatidyl-1D-myo-inositol-5-phosphate + Pi  (cytosol)
   Genes: TNS2 or NT5DC3 or FIG4 or ENSSSCG00000005220 or PLPP7 or PLPPR5 or DUSP11 or INPP5F or MTMR14 or MTMR1 or INPPL1 or MTMR2 or NT5M or PTPDC1 or MTMR8 or SGPP2 or SACM1L or NT5C or SGPP1 or PMPCA or PTPRQ or MDP1 or ENSSSCG00000035119 or CTDSPL2 or MTMR7
   Evidence: PMID 7556092

30. 1-Phosphatidylinositol-4-Phosphate 5-Kinase, EC 2.7.1.68
   ATP + phosphatidylinositol-3,5-bisphosphate => ADP + H+ + phosphatidylinositol-3,4,5-trisphosphate  (cytosol)
   Genes: PIP5KL1 or PIP5K1C or PIP5K1B or PIP5K1A
   Evidence: PMID 9211928, 10231032, 11493657, 10358929

31. HMR_6556, EC 3.1.3.67
   H2O + phosphatidylinositol-3,4,5-trisphosphate => phosphatidylinositol-4,5-bisphosphate + Pi  (cytosol)
   Genes: LOC100625564

32. HMR_6555, EC 2.7.1.153
   ATP + phosphatidylinositol-4,5-bisphosphate => ADP + H+ + phosphatidylinositol-3,4,5-trisphosphate  (cytosol)
   Genes: (PIK3R1 and PIK3CA) or HCST or PIK3CD or PIK3R3 or PIK3R2 or PIK3R6 or PIK3R5 or PIK3CB or PIK3CG

33. HMR_6557, EC 3.1.3.-
   H2O + phosphatidylinositol-3,4,5-trisphosphate => 1-phosphatidyl-1D-myo-inositol-3,4-bisphosphate + Pi  (cytosol)
   Genes: TNS2 or NT5DC3 or FIG4 or ENSSSCG00000005220 or PLPP7 or PLPPR5 or DUSP11 or INPP5F or MTMR14 or MTMR1 or INPPL1 or MTMR2 or NT5M or PTPDC1 or MTMR8 or SGPP2 or SACM1L or NT5C or SGPP1 or PMPCA or PTPRQ or ASB12 or MDP1 or ENSSSCG00000035119 or CTDSPL2 or MTMR7
   Evidence: PMID 7556092

34. HMR_6592, EC 2.7.1.68
   1-phosphatidyl-1D-myo-inositol-3,4-bisphosphate + ATP => ADP + H+ + phosphatidylinositol-3,4,5-trisphosphate  (cytosol)
   Genes: PIP5KL1 or PIP5K1C or PIP5K1B or PIP5K1A
   Evidence: PMID 9211928, 10231032, 11493657, 10358929

35. Phosphatidylinositol-3, 4, 5-Trisphosphate 3-Phosphatase, EC 3.1.3.67
   H2O + phosphatidylinositol-3,4,5-trisphosphate => phosphatidylinositol-3,5-bisphosphate + Pi  (cytosol)
   Genes: LOC100625564
   Evidence: PMID 7556092

36. HMR_6559, EC 3.1.4.11
   H2O + phosphatidylinositol-4,5-bisphosphate => 1,2-diacylglycerol-LD-PI pool + D-myo-inositol-1,4,5-trisphosphate + H+  (cytosol)
   Genes: PLCZ1 or PLCG2 or PLCB2 or PLCB1 or PLCB4 or PLCG1 or PLCE1 or PLCB3 or PLCL1 or PLCD4 or PLCD3 or PLCH1 or PLCD1 or PLCH2 or PLCL2

37. HMR_6560, EC 3.1.3.56
   D-myo-inositol-1,4,5-trisphosphate + H2O => 1D-myo-inositol-1,4-bisphosphate + Pi  (cytosol)
   Genes: INPP5A or INPP5J or INPP5K

38. HMR_6561, EC 3.1.3.57
   1D-myo-inositol-1,4-bisphosphate + H2O => 1D-myo-inositol-4-phosphate + Pi  (cytosol)
   Genes: INPP1

39. HMR_6562, EC 3.1.3.25
   1D-myo-inositol-4-phosphate + H2O => inositol + Pi  (cytosol)
   Genes: BPNT2 or IMPA1

40. HMR_8806
   1D-myo-inositol-1,4-bisphosphate + H2O => inositol-1-phosphate + Pi  (cytosol)

41. HMR_6563, EC 2.7.1.127
   ATP + D-myo-inositol-1,4,5-trisphosphate => 1D-myo-inositol-1,3,4,5-tetrakisphosphate + ADP + H+  (cytosol)
   Genes: ITPKC or ENSSSCG00000046588

42. HMR_6564, EC 3.1.3.62
   1D-myo-inositol-1,3,4,5-tetrakisphosphate + H2O => D-myo-inositol-1,4,5-trisphosphate + Pi  (cytosol)
   Genes: MINPP1

43. HMR_6573, EC 2.7.1.151
   ATP + D-myo-inositol-1,4,5-trisphosphate => 1D-myo-inositol-1,4,5,6-tetrakisphosphate + ADP + H+  (cytosol)
   Genes: IPMK

44. HMR_6574, EC 2.7.1.151
   1D-myo-inositol-1,4,5,6-tetrakisphosphate + ATP => 1D-myo-inositol-1,3,4,5,6-pentakisphosphate + ADP + H+  (cytosol)
   Genes: IPMK

45. HMR_6575, EC 2.7.1.134
   1D-myo-inositol-1,3,4,5,6-pentakisphosphate + ADP + H+ <=> 1D-myo-inositol-3,4,5,6-tetrakisphosphate + ATP  (cytosol)
   Genes: ITPK1

46. HMR_6576, EC 2.7.1.158
   1D-myo-inositol-1,3,4,5,6-pentakisphosphate + ATP => ADP + H+ + myo-inositol-hexakisphosphate  (cytosol)
   Genes: IPPK

47. HMR_7652, EC 2.7.4.21
   ATP + myo-inositol-hexakisphosphate => 5-pp-inspP5 + ADP  (cytosol)
   Genes: PPIP5K1 or IP6K1 or PPIP5K2 or IP6K3 or IP6K2

48. HMR_7655, EC 3.6.1.52
   5-pp-inspP5 + H2O => H+ + myo-inositol-hexakisphosphate + Pi  (cytosol)
   Genes: ENSSSCG00000026271 or ENSSSCG00000026529 or NUDT4

49. HMR_7656, EC 2.7.4.24
   5-pp-inspP5 + ATP => 1D-myo-inositol-bisdiphosphate-tetrakisphosphate + ADP  (cytosol)
   Genes: PPIP5K1 or PPIP5K2

50. HMR_8835, EC 2.7.4.21
   1D-myo-inositol-bisdiphosphate-tetrakisphosphate + 2 H2O => 1D-myo-inositol-1,3,4,5,6-pentakisphosphate + H+ + Pi + PPi  (cytosol)
   Genes: PPIP5K1 or IP6K1 or PPIP5K2 or IP6K3 or IP6K2

51. HMR_10067
   1D-myo-inositol-1,3,4,5,6-pentakisphosphate + H2O => 1D-myo-inositol-1,4,5,6-tetrakisphosphate + Pi  (cytosol)
   Genes: IPMK

52. HMR_10068
   1D-myo-inositol-1,4,5,6-tetrakisphosphate + H2O => D-myo-inositol-1,4,5-trisphosphate + Pi  (cytosol)

53. HMR_6565, EC 3.1.3.56, 3.1.3.86
   1D-myo-inositol-1,3,4,5-tetrakisphosphate + H2O => 1D-myo-inositol-1,3,4-trisphosphate + Pi  (cytosol)
   Genes: INPP5A or INPP5D or INPP5J or INPP5K

54. HMR_6566, EC 2.7.1.159
   1D-myo-inositol-1,3,4-trisphosphate + ATP => 1D-myo-inositol-1,3,4,5-tetrakisphosphate + ADP + H+  (cytosol)
   Genes: ITPK1

55. HMR_6567, EC 2.7.1.159
   1D-myo-inositol-1,3,4-trisphosphate + ATP => 1D-myo-inositol-1,3,4,6-tetrakisphosphate + ADP + H+  (cytosol)
   Genes: ITPK1

56. HMR_6568, EC 2.7.1.140
   1D-myo-inositol-1,3,4,6-tetrakisphosphate + ATP => 1D-myo-inositol-1,3,4,5,6-pentakisphosphate + ADP + H+  (cytosol)
   Genes: IPMK

57. HMR_6569, EC 3.1.3.57
   1D-myo-inositol-1,3,4-trisphosphate + H2O => 1D-myo-inositol-3,4-bisphosphate + Pi  (cytosol)
   Genes: INPP1

58. HMR_6570, EC 3.1.3.66
   1D-myo-inositol-3,4-bisphosphate + H2O => 1D-myo-inositol-3-phosphate + Pi  (cytosol)
   Genes: INPP4A or INPP4B

59. HMR_8801
   1D-myo-inositol-1,3,4-trisphosphate + H2O => inositol-1,3-bisphosphate + Pi  (cytosol)

60. HMR_8802
   H2O + inositol-1,3-bisphosphate => inositol-1-phosphate + Pi  (cytosol)
   Genes: MTM1

61. HMR_8822, EC 3.1.4.11
   1-phosphatidyl-1D-myo-inositol-4-phosphate + H2O => 1,2-diacylglycerol-LD-PI pool + 1D-myo-inositol-1,4-bisphosphate + H+  (cytosol)
   Genes: PLCZ1 or PLCG2 or PLCB2 or PLCB1 or PLCB4 or PLCG1 or PLCE1 or PLCB3 or PLCL1 or PLCD4 or PLCD3 or PLCH1 or PLCD1 or PLCH2 or PLCL2

62. HMR_8815, EC 2.7.1.68
   1-phosphatidyl-1D-myo-inositol-3-phosphate + ATP => ADP + H+ + phosphatidylinositol-3,5-bisphosphate  (cytosol)
   Genes: PIP5KL1 or PIP5K1C or PIP5K1B or PIP5K1A

63. 1-Phosphatidylinositol-4-Phosphate 5-Kinase, EC 2.7.1.68
   ATP + PI pool => 1-phosphatidyl-1D-myo-inositol-5-phosphate + ADP + H+  (Golgi apparatus)
   Genes: PIP5KL1 or PIP5K1C or PIP5K1B or PIP5K1A
   Evidence: PMID 9211928, 10231032, 11493657, 10358929

64. Phosphatidylinositol-3, 4, 5-Trisphosphate 3-Phosphatase, EC 3.1.3.67
   1-phosphatidyl-1D-myo-inositol-5-phosphate + H2O => PI pool + Pi  (Golgi apparatus)
   Genes: LOC100625564
   Evidence: PMID 7556092, 9367831

65. HMR_6588, EC 2.7.1.137
   1-phosphatidyl-1D-myo-inositol-5-phosphate + ATP => 1-phosphatidyl-myo-inositol-3,5-bisphosphate + ADP + H+  (Golgi apparatus)
   Genes: PIK3C3
   Evidence: PMID 9211928, 9043658, 11493657, 10358929

66. HMR_6581, EC 2.7.1.68
   ATP + PI pool => 1-phosphatidyl-1D-myo-inositol-5-phosphate + ADP + H+  (endoplasmic reticulum)
   Genes: PIP5KL1 or PIP5K1C or PIP5K1B or PIP5K1A
   Evidence: PMID 9211928, 10231032, 11493657, 10358929

67. HMR_6585, EC 3.1.3.67
   1-phosphatidyl-1D-myo-inositol-5-phosphate + H2O => PI pool + Pi  (endoplasmic reticulum)
   Genes: LOC100625564
   Evidence: PMID 7556092, 9367831

68. HMR_8827, EC 2.7.1.154
   ATP + PI pool => 1-phosphatidyl-1D-myo-inositol-3-phosphate + ADP + H+  (endoplasmic reticulum)
   Genes: (PIK3C2B and PIK3C2A) or PIK3C2G

69. HMR_6589, EC 2.7.1.137
   1-phosphatidyl-1D-myo-inositol-5-phosphate + ATP => 1-phosphatidyl-myo-inositol-3,5-bisphosphate + ADP + H+  (endoplasmic reticulum)
   Genes: PIK3C3
   Evidence: PMID 9211928, 9043658, 11493657, 10358929

70. HMR_8825, EC 2.7.1.154
   1-phosphatidyl-1D-myo-inositol-5-phosphate + ATP => ADP + H+ + phosphatidylinositol-3,5-bisphosphate  (endoplasmic reticulum)
   Genes: (PIK3C2B and PIK3C2A) or PIK3C2G

71. HMR_8799, EC 2.7.1.151
   1D-myo-inositol-1,3,4,5-tetrakisphosphate + ATP => 1D-myo-inositol-1,3,4,5,6-pentakisphosphate + ADP + H+  (nucleus)
   Genes: IPMK

72. HMR_8803, EC 2.7.1.151
   1D-myo-inositol-1,4,5,6-tetrakisphosphate + ATP => 1D-myo-inositol-1,3,4,5,6-pentakisphosphate + ADP + H+  (nucleus)
   Genes: IPMK

73. HMR_8804, EC 2.7.1.151
   ATP + D-myo-inositol-1,4,5-trisphosphate => 1D-myo-inositol-1,4,5,6-tetrakisphosphate + ADP + H+  (nucleus)
   Genes: IPMK

74. HMR_8805, EC 2.7.1.151
   ATP + D-myo-inositol-1,4,5-trisphosphate => 1D-myo-inositol-1,3,4,5-tetrakisphosphate + ADP + H+  (nucleus)
   Genes: IPMK

75. HMR_8808
   H2O + phosphatidylinositol-3,4,5-trisphosphate => 1-phosphatidyl-1D-myo-inositol-3,4-bisphosphate + Pi  (nucleus)
   Genes: INPPL1 or INPP5D

76. HMR_8809
   1-phosphatidyl-1D-myo-inositol-3,4-bisphosphate + H2O => 1-phosphatidyl-1D-myo-inositol-4-phosphate + Pi  (nucleus)
   Genes: MTM1

77. HMR_8819
   1-phosphatidyl-1D-myo-inositol-4-phosphate + ATP => 1-phosphatidyl-1D-myo-inositol-3,4-bisphosphate + ADP + H+  (nucleus)
   Genes: (PIK3C2B and PIK3C2A) or PIK3C2G

78. HMR_8810
   1-phosphatidyl-1D-myo-inositol-3,4-bisphosphate + H2O => 1-phosphatidyl-1D-myo-inositol-3-phosphate + Pi  (nucleus)
   Genes: INPP4A or INPP4B

79. HMR_8812
   1-phosphatidyl-1D-myo-inositol-3-phosphate + H2O => PI pool + Pi  (nucleus)
   Genes: MTM1

80. HMR_8829
   ATP + PI pool => 1-phosphatidyl-1D-myo-inositol-3-phosphate + ADP + H+  (nucleus)
   Genes: PIK3C3

81. HMR_8814
   1-phosphatidyl-1D-myo-inositol-3-phosphate + ATP => 1-phosphatidyl-1D-myo-inositol-3,4-bisphosphate + ADP + H+  (nucleus)
   Genes: PIP5KL1 or PIP5K1C or PIP5K1B or PIP5K1A

82. HMR_8811
   1-phosphatidyl-1D-myo-inositol-3,4-bisphosphate + ATP => ADP + H+ + phosphatidylinositol-3,4,5-trisphosphate  (nucleus)
   Genes: PIP5KL1 or PIP5K1C or PIP5K1B or PIP5K1A

83. HMR_8830
   ATP + PI pool => 1-phosphatidyl-1D-myo-inositol-4-phosphate + ADP + H+  (nucleus)
   Genes: PI4KB or PI4KA or PI4K2A or PI4K2B

84. HMR_8820
   1-phosphatidyl-1D-myo-inositol-4-phosphate + H2O => PI pool + Pi  (nucleus)

85. HMR_8831
   ATP + PI pool => 1-phosphatidyl-1D-myo-inositol-5-phosphate + ADP + H+  (nucleus)
   Genes: PIP5KL1 or PIP5K1C or PIP5K1B or PIP5K1A

86. HMR_8826
   1-phosphatidyl-1D-myo-inositol-5-phosphate + ATP => ADP + H+ + phosphatidylinositol-4,5-bisphosphate  (nucleus)
   Genes: PIP4K2C or PIP4K2A or PIP4K2B

87. HMR_8816
   ATP + phosphatidylinositol-4,5-bisphosphate => ADP + H+ + phosphatidylinositol-3,4,5-trisphosphate  (nucleus)
   Genes: PIK3CD or PIK3CB or PIK3CG or PIK3CA

88. HMR_8817
   H2O + phosphatidylinositol-4,5-bisphosphate => 1-phosphatidyl-1D-myo-inositol-4-phosphate + Pi  (nucleus)
   Genes: INPP5B or SYNJ1 or SYNJ2 or OCRL or INPP5E

89. HMR_8821
   1-phosphatidyl-1D-myo-inositol-4-phosphate + ATP => ADP + H+ + phosphatidylinositol-4,5-bisphosphate  (nucleus)
   Genes: PIP5KL1 or PIP5K1C or PIP5K1B or PIP5K1A

90. HMR_8818, EC 3.1.4.11
   H2O + phosphatidylinositol-4,5-bisphosphate => D-myo-inositol-1,4,5-trisphosphate + H+ + 1,2-diacylglycerol-LD-PI pool  (nucleus)
   Genes: PLCZ1 or PLCG2 or PLCB2 or PLCB1 or PLCB4 or PLCG1 or PLCE1 or PLCB3 or PLCD4 or PLCD3 or PLCD1

91. HMR_8823, EC 3.1.4.11
   1-phosphatidyl-1D-myo-inositol-4-phosphate + H2O => 1D-myo-inositol-1,4-bisphosphate + H+ + 1,2-diacylglycerol-LD-PI pool  (nucleus)
   Genes: PLCB1

92. HMR_8833, EC 3.1.4.11
   H2O + PI pool => H+ + inositol-1-phosphate + 1,2-diacylglycerol-LD-PI pool  (nucleus)
   Genes: PLCB1

Subsystem: Inositol phosphate metabolism